A KEGG organism pathway
Organism: Drosophila ananassae (Eukaryotes > Animals > Insects > Diptera)
Derived from the reference map by orthology, which does not show that the pathway is active here.

Genes:
* mtSSB (6505820): single-stranded DNA-binding protein, mitochondrial [K03111]
* rad50 (6494753): DNA repair protein RAD50 [K10866; EC 3.6.-.-]
* Sem1 (6503461): probable 26S proteasome complex subunit sem1 [K10881]
* 6505887: replication protein A 70 kDa DNA-binding subunit [K07466]
* RPA2 (6506874): replication protein A 32 kDa subunit [K10739]
* RPA3 (6502200): replication protein A 14 kDa subunit A [K10740]
* spn-A (6499002): DNA repair protein Rad51 homolog [K04482]
* okr (6497163): DNA repair and recombination protein RAD54-like [K10875; EC 5.6.2.-]
* PolD1 (6493235): DNA polymerase delta catalytic subunit [K02327; EC 2.7.7.7]
* PolD2 (6507463): DNA polymerase delta small subunit [K02328]
* Blm (6499415): Bloom syndrome protein homolog [K10901; EC 5.6.2.4]
* Top3beta (6503010): DNA topoisomerase 3-beta [K03165; EC 5.6.2.1]
* mus81 (6504786): crossover junction endonuclease MUS81 [K08991; EC 3.1.22.-]

This pathway is Homologous recombination - Drosophila ananassae.
KEGG pathway dan03440
Class: Genetic Information Processing > Replication and repair
